Hexose metabolism in Lentibacillus amyloliquefaciens

Class: Carbohydrate metabolism. Proteins placed by automatic annotation (unreviewed entries).

Member: aldose 1-epimerase (EC 5.1.3.3). Genes: AOX59_16355 (A0A0U4E9U7)
  alpha-D-glucose = beta-D-glucose [RHEA:10264]
